Thiamine diphosphate biosynthesis in Colletotrichum sidae

Class: Cofactor biosynthesis. Proteins placed by automatic annotation (unreviewed entries).

Sub-pathway: thiamine diphosphate from thiamine
Step 1 of 1: thiamine diphosphokinase (EC 2.7.6.2). Genes: TPK1 (C8034_v006022, A0A4R8T519)
  thiamine + ATP = thiamine diphosphate + AMP + H(+) [RHEA:11576]

Sub-pathway: thiamine phosphate from 4-amino-2-methyl-5-diphosphomethylpyrimidine and 4-methyl-5-(2-phosphoethyl)-thiazole
Step 1 of 1: thiamine phosphate synthase (EC 2.5.1.3); hydroxyethylthiazole kinase (EC 2.7.1.50). Genes: thi4 (C8034_v000744, A0A4R8TMN1)
  4-methyl-5-(2-phosphooxyethyl)-thiazole + 4-amino-2-methyl-5-(diphosphooxymethyl)pyrimidine + H(+) = thiamine phosphate + diphosphate [RHEA:22328]
  2-(2-carboxy-4-methylthiazol-5-yl)ethyl phosphate + 4-amino-2-methyl-5-(diphosphooxymethyl)pyrimidine + 2 H(+) = thiamine phosphate + CO2 + diphosphate [RHEA:47848]
  2-[(2R,5Z)-2-carboxy-4-methylthiazol-5(2H)-ylidene]ethyl phosphate + 4-amino-2-methyl-5-(diphosphooxymethyl)pyrimidine + 2 H(+) = thiamine phosphate + CO2 + diphosphate [RHEA:47844]
  5-(2-hydroxyethyl)-4-methylthiazole + ATP = 4-methyl-5-(2-phosphooxyethyl)-thiazole + ADP + H(+) [RHEA:24212]

Not placed at a step:
Member. Genes: nmt1 (C8034_v011052, A0A4R8T126)
  N(6)-(pyridoxal phosphate)-L-lysyl-[4-amino-5-hydroxymethyl-2-methylpyrimidine phosphate synthase] + L-histidyl-[4-amino-5-hydroxymethyl-2-methylpyrimidine phosphate synthase] + 2 Fe(3+) + 4 H2O = L-lysyl-[4-amino-5-hydroxymethyl-2-methylpyrimidine phosphate synthase] + (2S)-2-amino-5-hydroxy-4-oxopentanoyl-[4-amino-5-hydroxymethyl-2-methylpyrimidine phosphate synthase] + 4-amino-2-methyl-5-(phosphooxymethyl)pyrimidine + 3-oxopropanoate + 2 Fe(2+) + 2 H(+) [RHEA:65756]
